Tetrahydrofolate biosynthesis in Hymenobacter amundsenii

Class: Cofactor biosynthesis. Proteins placed by automatic annotation (unreviewed entries).

Sub-pathway: 2-amino-4-hydroxy-6-hydroxymethyl-7,8-dihydropteridine diphosphate from 7,8-dihydroneopterin triphosphate
Step 3 of 4: dihydroneopterin aldolase (EC 4.1.2.25). Genes: folB (CDA63_06610, A0A246FMF7)
  7,8-dihydroneopterin = 6-hydroxymethyl-7,8-dihydropterin + glycolaldehyde [RHEA:10540]

Sub-pathway: 5,6,7,8-tetrahydrofolate from 7,8-dihydrofolate
Step 1 of 1: dihydrofolate reductase (EC 1.5.1.3). Genes: CDA63_12700 (A0A246FJN3)
  (6S)-5,6,7,8-tetrahydrofolate + NADP(+) = 7,8-dihydrofolate + NADPH + H(+) [RHEA:15009]

Not placed at a step:
Other members. Genes: folK (CDA63_11420, A0A246FK77)
